Organism: Fervidicola ferrireducens. Proteins placed by automatic annotation (unreviewed entries).

Sub-pathway: nicotinate D-ribonucleotide from nicotinate
Step 1 of 1: nicotinate phosphoribosyltransferase (EC 6.3.4.21); nicotinate-nucleotide diphosphorylase (carboxylating) (EC 2.4.2.19). Genes: pncB2 (AN618_01930, A0A140LE80)
  5-phospho-alpha-D-ribose 1-diphosphate + nicotinate + ATP + H2O = nicotinate beta-D-ribonucleotide + ADP + phosphate + diphosphate [RHEA:36163]
  nicotinate beta-D-ribonucleotide + CO2 + diphosphate = quinolinate + 5-phospho-alpha-D-ribose 1-diphosphate + 2 H(+) [RHEA:12733]

Sub-pathway: deamido-NAD(+) from nicotinate D-ribonucleotide
Step 1 of 1: nicotinate-nucleotide adenylyltransferase (EC 2.7.7.18). Genes: nadD (AN618_22220, A0A140L251)
  nicotinate beta-D-ribonucleotide + ATP + H(+) = deamido-NAD(+) + diphosphate [RHEA:22860]

Sub-pathway: NAD(+) from deamido-NAD(+) (ammonia route)
Step 1 of 1: NAD(+) synthase (EC 6.3.1.5). Genes: nadE_3 (AN618_17050, A0A140L658), nadE_2 (AN618_06190, A0A140LCF2)
  deamido-NAD(+) + NH4(+) + ATP = AMP + diphosphate + NAD(+) + H(+) [RHEA:21188]

Pathway: NAD(+) biosynthesis (cofactor biosynthesis) in Fervidicola ferrireducens.
